Pathway: Base excision repair - Halioglobus maricola
KEGG pathway halc03410
Organism: Halioglobus maricola (Prokaryotes > Bacteria > other Gammaproteobacteria > Halioglobus)
Genes are placed on KEGG's reference pathway by orthology. The organism may not use every step.
Class: Genetic Information Processing > Replication and repair

## Genes
  nth (EY643_03690): endonuclease III [K10773; EC 3.2.2.-, 4.2.99.18]
  EY643_13150: uracil-DNA glycosylase [K03648; EC 3.2.2.27]
  EY643_18870: adenine DNA glycosylase [K03575; EC 3.2.2.31]
  mutM (EY643_19165): bifunctional DNA-formamidopyrimidine glycosylase/DNA-(apurinic or apyrimidinic site) lyase [K10563; EC 3.2.2.23, 4.2.99.18]
  EY643_01275: endonuclease VIII [K05522; EC 3.2.2.-, 4.2.99.18]
  EY643_02980: DNA-3-methyladenine glycosylase 2 family protein [K13529; EC 3.2.2.21]
  EY643_14405: DNA-3-methyladenine glycosylase I [K01246; EC 3.2.2.20]
  xth (EY643_10290): exodeoxyribonuclease III [K01142; EC 3.1.11.2]
  EY643_19215: exodeoxyribonuclease III [K01142; EC 3.1.11.2]
  polA (EY643_00185): DNA polymerase I [K02335; EC 2.7.7.7]
  recJ (EY643_07535): single-stranded-DNA-specific exonuclease RecJ [K07462; EC 3.1.-.-]
  ligA (EY643_10625): NAD-dependent DNA ligase LigA [K01972; EC 6.5.1.2]
